1,4-dihydroxy-2-naphthoate biosynthesis in Desulfitobacterium hafniense Y51

Class: Quinol/quinone metabolism. Proteins placed by automatic annotation (unreviewed entries).

Sub-pathway: 1,4-dihydroxy-2-naphthoate from chorismate
Step 3 of 7: 2-succinyl-6-hydroxy-2,4-cyclohexadiene-1-carboxylate synthase (EC 4.2.99.20). Genes: menH (DSY0519, Q250I4)
  5-enolpyruvoyl-6-hydroxy-2-succinyl-cyclohex-3-ene-1-carboxylate = (1R,6R)-6-hydroxy-2-succinyl-cyclohexa-2,4-diene-1-carboxylate + pyruvate [RHEA:25597]
Step 4 of 7: o-succinylbenzoate synthase (EC 4.2.1.113). Genes: menC (DSY0522, Q250I1)
  (1R,6R)-6-hydroxy-2-succinyl-cyclohexa-2,4-diene-1-carboxylate = 2-succinylbenzoate + H2O [RHEA:10196]
Step 5 of 7: o-succinylbenzoate--CoA ligase (EC 6.2.1.26). Genes: menE (DSY0521, Q250I2)
  2-succinylbenzoate + ATP + CoA = 2-succinylbenzoyl-CoA + AMP + diphosphate [RHEA:17009]
Step 6 of 7: 1,4-dihydroxy-2-naphthoyl-CoA synthase (EC 4.1.3.36). Genes: menB (DSY0520, Q250I3)
  2-succinylbenzoyl-CoA + H(+) = 1,4-dihydroxy-2-naphthoyl-CoA + H2O [RHEA:26562]
